Pathway: Phosphonate and phosphinate metabolism - Anoxybacterium hadale
KEGG pathway ahad00440
Organism: Anoxybacterium hadale (Prokaryotes > Bacteria > Clostridia > Anoxybacterium)
Derived from the reference map by orthology, which does not show that the pathway is active here.
Only part of this genome's gene assignments is listed here.
Class: Metabolism > Metabolism of other amino acids

Reactions:
alpha-D-Ribose 1,2-cyclic phosphate 5-phosphate => D-Ribose 2,5-bisphosphate. alpha-D-Ribose 1,2-cyclic phosphate 5-phosphate + H2O <=> D-Ribose 2,5-bisphosphate (R10972, EC 3.1.4.57). Catalysed by phosphoribosyl 1,2-cyclic phosphate 1,2-diphosphodiesterase: FRZ06_21475.
D-Ribose 2,5-bisphosphate => D-Ribose 5-phosphate. D-Ribose 2,5-bisphosphate + H2O <=> D-Ribose 5-phosphate + Orthophosphate (R10973, EC 3.1.4.57). Catalysed by phosphoribosyl 1,2-cyclic phosphate 1,2-diphosphodiesterase: FRZ06_21475.
